Arginine and proline metabolism - Theileria orientalis
KEGG pathway tot00330
Organism: Theileria orientalis (Eukaryotes > Protists > Alveolates > Apicomplexans)
Genes are placed on KEGG's reference pathway by orthology. The organism may not use every step.
Class: Metabolism > Amino acid metabolism

## Reactions
* L-Proline => Hydroxyproline. L-Proline + 2-Oxoglutarate + Oxygen <=> Hydroxyproline + Succinate + CO2 (R01252, EC 1.14.11.2). Catalysed by prolyl 4-hydroxylase: TOT_030000433.
* L-erythro-4-Hydroxyglutamate => (4R)-4-Hydroxy-2-oxoglutarate. L-erythro-4-Hydroxyglutamate + 2-Oxoglutarate <=> (4R)-4-Hydroxy-2-oxoglutarate + L-Glutamate (R05052, EC 2.6.1.1). Catalysed by aspartate aminotransferase, cytoplasmic: TOT_020000031.
